Type VII secretion system in Thermomonospora curvata DSM 43183

Genome GCF_000024385.1 (Actinomycetota); 3 of 11 orthologous groups present.

- EccA, AAA family ATPase, includes type VII secretion system ATPase EccA (COG1223): TCUR_RS23965 (WP_012855190.1, 326 aa)
- EccB, Type VII secretion system protein EccB (COG6049): TCUR_RS03005 (WP_012850988.1, 467 aa)
- EccC, Type VII secretion system protein EccC (COG6062): TCUR_RS02995 (WP_012850986.1, 1315 aa)
Not found in this genome: EccE (COG6050), EspE (COG6052), EspF (COG6053), EspG (COG6054), EspH (COG6055), EspJ (COG6056), EspK (COG6057), EssA (COG6051)
